A KEGG organism pathway
Organism: Streptococcus constellatus subsp. pharyngis C232 (Prokaryotes > Bacteria > Bacilli > Streptococcus)
Derived from the reference map by orthology, which does not show that the pathway is active here.

Reaction sequence 1 (genes listed for only part of it):
1. D-Ribulose 5-phosphate + Formaldehyde => D-arabino-Hex-3-ulose 6-phosphate. Reaction R05338. No gene is listed for this step.
2. D-arabino-Hex-3-ulose 6-phosphate => D-Fructose 6-phosphate. Reaction R05339. No gene is listed for this step.
3. D-Fructose 6-phosphate => D-Fructose 1,6-bisphosphate. ATP + D-Fructose 6-phosphate <=> ADP + D-Fructose 1,6-bisphosphate (R00756, EC 2.7.1.11). Catalysed by 6-phosphofructokinase 1: pfkA (SCRE_0694).
4. D-Fructose 1,6-bisphosphate <=> D-Glyceraldehyde 3-phosphate. D-Fructose 1,6-bisphosphate <=> Glycerone phosphate + D-Glyceraldehyde 3-phosphate (R01068, EC 4.1.2.13). Catalysed by fructose-bisphosphate aldolase, class II: fba (SCRE_0354).

Further reactions:
* Glycine => L-Serine. 5,10-Methylenetetrahydrofolate + Glycine + H2O <=> Tetrahydrofolate + L-Serine (R00945, EC 2.1.2.1). Catalysed by glycine hydroxymethyltransferase: glyA (SCRE_0845).
* 2-Phospho-D-glycerate <=> Phosphoenolpyruvate. 2-Phospho-D-glycerate <=> Phosphoenolpyruvate + H2O (R00658, EC 4.2.1.11). Catalysed by enolase 1/2/3: eno (SCRE_0912).
* Phosphoenolpyruvate => Oxaloacetate. Orthophosphate + Oxaloacetate <=> H2O + Phosphoenolpyruvate + CO2 (R00345, EC 4.1.1.31). Catalysed by phosphoenolpyruvate carboxylase: ppc (SCRE_1307).
* Acetate <=> Acetyl phosphate. ATP + Acetate <=> ADP + Acetyl phosphate (R00315, EC 2.7.2.1). Catalysed by acetate kinase: ackA (SCRE_1681).
* Acetyl phosphate <=> Acetyl-CoA. Acetyl-CoA + Orthophosphate <=> CoA + Acetyl phosphate (R00230, EC 2.3.1.8). Catalysed by phosphate acetyltransferase: pta (SCRE_0723).
* D-Fructose 1,6-bisphosphate => D-Fructose 6-phosphate. D-Fructose 1,6-bisphosphate + H2O <=> D-Fructose 6-phosphate + Orthophosphate (R00762, EC 3.1.3.11). Catalysed by fructose-1,6-bisphosphatase III: SCRE_1011.
* O-Phospho-L-serine => L-Serine. O-Phospho-L-serine + H2O <=> L-Serine + Orthophosphate (R00582, EC 3.1.3.3). Catalysed by phosphoserine phosphatase: serB (SCRE_1037).
* L-Serine => 5,10-Methylenetetrahydromethanopterin. L-Serine + 5,6,7,8-Tetrahydromethanopterin <=> 5,10-Methylenetetrahydromethanopterin + Glycine + H2O (R09099, EC 2.1.2.1). Catalysed by glycine hydroxymethyltransferase: glyA.
* 2-Phospho-D-glycerate <=> 3-Phospho-D-glycerate (R01518, EC 5.4.2.11). Catalysed by 2,3-bisphosphoglycerate-dependent phosphoglycerate mutase: SCRE_0686, gpmA (SCRE_1404).

This pathway is Methane metabolism - Streptococcus constellatus subsp. pharyngis C232.
KEGG pathway scon00680
Class: Metabolism > Energy metabolism

Methane is metabolized principally by methanotrophs and methanogens in the global carbon cycle. Methanotrophs consume methane as the only source of carbon, while methanogens produce methane as a metabolic byproduct. Methylotrophs, which are microorganisms that can obtain energy for growth by oxidizing one-carbon compounds, such as methanol and methane, are situated between methanotrophs and methanogens. Methanogens can obtain energy for growth by converting a limited number of substrates to methane under anaerobic conditions. Three types of methanogenic pathways are known: CO2 to methane, methanol to methane, and acetate to methane. Methanogens use 2-mercaptoethanesulfonate (CoM; coenzyme M) as the terminal methyl carrier in methanogenesis and have four enzymes for CoM biosynthesis. Coenzyme B-Coenzyme M heterodisulfide reductase (Hdr), requiring for the final reaction steps of methanogenic pathway, is divided into two types: cytoplasmic HdrABC in most methanogens and membrane-bound HdrED in Methanosarcina species. In methanotrophs and methyltrophs methane is oxidized to form formaldehyde, which is at the diverging point for further oxidation to CO2 for energy source and assimilation for biosynthesis. There are three pathways that convert formaldehyde to C2 or C3 compounds: serine pathway, ribulose monophosphate pathway, and xylulose monophosphate pathway. The first two pathways are found in prokaryotes and the third is found in yeast. As a special case of methylotrophs, various amines can be used as carbon sources in trimethylamine metabolism.
